Organism: Siansivirga zeaxanthinifaciens CC-SAMT-1, genome GCF_000941055.1 (Bacteroidota); 6 of 9 orthologous groups of one pathway present.

- SecA, Preprotein translocase subunit SecA (COG0653): AW14_RS09025 (WP_044638511.1, 1117 aa)
- SecE, Preprotein translocase subunit SecE (COG0690): AW14_RS00595 (WP_044637042.1, 64 aa)
- SecY, Preprotein translocase subunit SecY (COG0201): AW14_RS01085 (WP_044637125.1, 448 aa)
- Srp, Signal recognition particle GTPase Srp/Ffh (COG0541): AW14_RS08310 (WP_044638396.1, 442 aa)
- FtsY, Signal recognition particle GTPase FtsY (COG0552): AW14_RS06875 (WP_044638144.1, 317 aa)
- YidC, Membrane protein insertase Oxa1/YidC/SpoIIIJ (COG0706): AW14_RS10410 (WP_044638748.1, 630 aa)
Not found in this genome: SecB (COG1952), SecG (COG1314), Oxa1 (COG1422)

Pathway or system: Sec pathway.
